A KEGG organism pathway
Organism: Acidovorax facilis (Prokaryotes > Bacteria > Betaproteobacteria > Acidovorax)
Projected from a reference pathway through KEGG orthologs, so not all of it need apply to this organism.
Only part of this genome's gene assignments is listed here.

Reactions:
- 1,4-Dihydroxy-2-naphthoyl-CoA => 1,4-Dihydroxy-2-naphthoate. 1,4-Dihydroxy-2-naphthoyl-CoA + H2O <=> 1,4-Dihydroxy-2-naphthoate + CoA (R07262, EC 3.1.2.28). Catalysed by 1,4-dihydroxy-2-naphthoyl-CoA hydrolase: ACN9MJ_00800.
- 4-Hydroxybenzoate + all-trans-Polyprenyl diphosphate => 4-Hydroxy-3-polyprenylbenzoate. all-trans-Polyprenyl diphosphate + 4-Hydroxybenzoate <=> 4-Hydroxy-3-polyprenylbenzoate + Diphosphate (R05000, EC 2.5.1.39). Catalysed by 4-hydroxybenzoate polyprenyltransferase: ubiA (ACN9MJ_22890).
- 2-Polyprenyl-6-hydroxyphenol => 2-Polyprenyl-6-methoxyphenol. 2-Polyprenyl-6-hydroxyphenol + S-Adenosyl-L-methionine <=> 2-Polyprenyl-6-methoxyphenol + S-Adenosyl-L-homocysteine (R08769, EC 2.1.1.222). Catalysed by 2-polyprenyl-6-hydroxyphenyl methylase / 3-demethylubiquinone-9 3-methyltransferase: ubiG (ACN9MJ_10375).
- 3-Demethylubiquinol => Ubiquinol. S-Adenosyl-L-methionine + 3-Demethylubiquinol <=> S-Adenosyl-L-homocysteine + Ubiquinol (R12657, EC 2.1.1.64). Catalysed by 2-polyprenyl-6-hydroxyphenyl methylase / 3-demethylubiquinone-9 3-methyltransferase: ubiG.
- 2-Polyprenylphenol => 2-Polyprenyl-6-hydroxyphenol. 2-Polyprenylphenol + Prephenate + Acceptor <=> 2-Polyprenyl-6-hydroxyphenol + Phenylpyruvate + CO2 + Reduced acceptor (R13439, EC 1.97.1.15). Catalysed by 2-(all-trans-polyprenyl)phenol 6-hydroxylase (prephenate) UbiU: ubiU (ACN9MJ_25060).
- 2-Polyprenyl-6-methoxyphenol => 2-Methoxy-6-all-trans-polyprenyl-1,4-benzoquinol. 2-Polyprenyl-6-methoxyphenol + Prephenate + Acceptor <=> 2-Methoxy-6-all-trans-polyprenyl-1,4-benzoquinol + Phenylpyruvate + CO2 + Reduced acceptor (R13440, EC 1.97.1.15). Catalysed by 2-(all-trans-polyprenyl)phenol 6-hydroxylase (prephenate) UbiU: ubiU.
- 5-Methoxy-2-methyl-3-(all-trans-polyprenyl)benzene-1,4-diol => 3-Demethylubiquinol. 5-Methoxy-2-methyl-3-(all-trans-polyprenyl)benzene-1,4-diol + Prephenate + Acceptor <=> 3-Demethylubiquinol + Phenylpyruvate + CO2 + Reduced acceptor (R13441, EC 1.97.1.15). Catalysed by 2-(all-trans-polyprenyl)phenol 6-hydroxylase (prephenate) UbiU: ubiU.

Name of this pathway: Ubiquinone and other terpenoid-quinone biosynthesis - Acidovorax facilis
KEGG pathway afac00130
Class: Metabolism > Metabolism of cofactors and vitamins

Ubiquinone (UQ), also called coenzyme Q, and plastoquinone (PQ) are electron carriers in oxidative phosphorylation and photosynthesis, respectively. The quinoid nucleus of ubiquinone is derived from the shikimate pathway; 4-hydroxybenzoate is directly formed from chorismate in bacteria, while it can be formed from either chorismate or tyrosine in yeast. The following biosynthesis of terpenoid moiety involves reactions of prenylation, decarboxylation, and three hydroxylations alternating with three methylations. The order of these reactions are somewhat different between bacteria and yeast. Phylloquinone (vitamin K1), menaquinone (vitamin K2), and tocopherol (vitamin E) are fat-soluble vitamins. Phylloquinone is a compound present in all photosynthetic plants serving as a cofactor for photosystem I-mediated electron transport. Menaquinone is an obligatory component of the electron-transfer pathway in bacteria.
